Organism: Arabidopsis thaliana
Source: MapMan bin assignment (Mercator4 X4, Ensembl Plants 39)

FCP families (25):
- AT1G20320 (Haloacid dehalogenase-like hydrolase (HAD) superfamily protein)
- AT1G29770 (Haloacid dehalogenase-like hydrolase (HAD) superfamily protein)
- AT1G29780 (Haloacid dehalogenase-like hydrolase (HAD) superfamily protein)
- AT1G43600 (Haloacid dehalogenase-like hydrolase (HAD) superfamily protein)
- AT1G43610 (Haloacid dehalogenase-like hydrolase (HAD) superfamily protein)
- AT2G02290 (Haloacid dehalogenase-like hydrolase (HAD) superfamily protein)
- AT2G04930 (Haloacid dehalogenase-like hydrolase (HAD) superfamily protein)
- AT2G36540 (Haloacid dehalogenase-like hydrolase (HAD) superfamily protein)
- AT2G36550 (haloacid dehalogenase-like hydrolase family protein)
- AT3G17550 (Haloacid dehalogenase-like hydrolase (HAD) superfamily protein)
- AT3G19595 (Haloacid dehalogenase-like hydrolase (HAD) superfamily protein)
- AT3G29760 (Haloacid dehalogenase-like hydrolase (HAD) superfamily protein)
- AT4G26190 (Haloacid dehalogenase-like hydrolase (HAD) superfamily protein)
- AT5G23470 (Haloacid dehalogenase-like hydrolase (HAD) superfamily protein)
- AT5G45700 (Haloacid dehalogenase-like hydrolase (HAD) superfamily protein)
- AT5G54210 (Haloacid dehalogenase-like hydrolase (HAD) superfamily protein)
- CPL1 (C-terminal domain phosphatase-like 1)
- CPL2 (carboxyl-terminal domain (ctd) phosphatase-like 2)
- CPL3
- CPL4 (C-terminal domain phosphatase-like 4)
- CPL5 (RNA polymerase II carboxy-terminal domain phosphatase-like protein)
- SSP4 (SCP1-like small phosphatase 4)
- SSP4b (SCP1-like small phosphatase 4b)
- SSP5 (SCP1-like small phosphatase 5)
- TIM50 (Haloacid dehalogenase-like hydrolase (HAD) superfamily protein)

CIN (3):
AT5G36790 PGLP2 PGLP1

EYA (1):
- EYA (eyes absent-like protein)

MapMan bin: Protein modification > dephosphorylation > aspartate-based protein phosphatase superfamily
Identifier: 18.10.3
Parent bin: Protein modification > dephosphorylation
Child terms with annotated genes: Protein modification > dephosphorylation > aspartate-based protein phosphatase superfamily > FCP phosphatase families (25); Protein modification > dephosphorylation > aspartate-based protein phosphatase superfamily > CIN phosphatase (3); Protein modification > dephosphorylation > aspartate-based protein phosphatase superfamily > EYA phosphatase (1)
